ADP-L-glycero-beta-D-manno-heptose biosynthesis in Citrobacter arsenatis

Class: Nucleotide-sugar biosynthesis. Proteins placed by automatic annotation (unreviewed entries).

Sub-pathway: ADP-L-glycero-beta-D-manno-heptose from D-glycero-beta-D-manno-heptose 7-phosphate
Step 1 of 4: D-glycero-beta-D-manno-heptose-7-phosphate kinase (EC 2.7.1.167); D-glycero-beta-D-manno-heptose 1-phosphate adenylyltransferase (EC 2.7.7.70). Genes: hldE (E1B03_22555, A0A4P6WSU9)
  D-glycero-beta-D-manno-heptose 7-phosphate + ATP = D-glycero-beta-D-manno-heptose 1,7-bisphosphate + ADP + H(+) [RHEA:27473]
  D-glycero-beta-D-manno-heptose 1-phosphate + ATP + H(+) = ADP-D-glycero-beta-D-manno-heptose + diphosphate [RHEA:27465]
Step 2 of 4: D-glycero-beta-D-manno-heptose 1,7-bisphosphate 7-phosphatase (EC 3.1.3.82). Genes: gmhB (E1B03_05505, A0A4P6WIZ4)
  D-glycero-beta-D-manno-heptose 1,7-bisphosphate + H2O = D-glycero-beta-D-manno-heptose 1-phosphate + phosphate [RHEA:28518]
Step 4 of 4: ADP-glyceromanno-heptose 6-epimerase (EC 5.1.3.20). Genes: rfaD (E1B03_25560, A0A4P6WUC2)
  ADP-D-glycero-beta-D-manno-heptose = ADP-L-glycero-beta-D-manno-heptose [RHEA:17577]
